L-methionine biosynthesis via salvage pathway in Ktedonosporobacter rubrisoli

Class: Amino-acid biosynthesis. Proteins placed by automatic annotation (unreviewed entries).

Sub-pathway: S-methyl-5-thio-alpha-D-ribose 1-phosphate from S-methyl-5'-thioadenosine (phosphorylase route)
Step 1 of 1: S-methyl-5'-thioadenosine phosphorylase (EC 2.4.2.28). Genes: mtnP (EPA93_41745, A0A4P6K342)
  S-methyl-5'-thioadenosine + phosphate = 5-(methylsulfanyl)-alpha-D-ribose 1-phosphate + adenine [RHEA:11852]

Sub-pathway: L-methionine from S-methyl-5-thio-alpha-D-ribose 1-phosphate
Step 1 of 6: S-methyl-5-thioribose-1-phosphate isomerase (EC 5.3.1.23). Genes: mtnA (EPA93_40505, A0A4P6K190)
  5-(methylsulfanyl)-alpha-D-ribose 1-phosphate = 5-(methylsulfanyl)-D-ribulose 1-phosphate [RHEA:19989]
